One subsystem of EMBL GEMs Empedobacter brevis NBRC 14943 ATCC 43319, a genome-scale metabolic model of Empedobacter brevis NBRC 14943 ATCC 43319: 23 reactions and 17 genes.
The model file names no subsystems; reactions are grouped by the subsystem or pathway that their identifiers have in BiGG, VMH, KEGG or MetaCyc, so a group may be only a fragment of its pathway.

1. Adenylosuccinate synthase, EC 6.3.4.4
   L-Aspartate + GTP + IMP => N6-(1,2-Dicarboxyethyl)-AMP + GDP + 2 H+ + Phosphate  (cytosol)
   Genes: H277_RS0109545

2. Adenylsuccinate lyase, EC 4.3.2.2
   N6-(1,2-Dicarboxyethyl)-AMP <=> AMP + Fumarate  (cytosol)
   Genes: purB

3. Adenylosuccinate lyase, EC 4.3.2.2
   (S)-2-[5-Amino-1-(5-phospho-D-ribosyl)imidazole-4-carboxamido]succinate <=> 5-Amino-1-(5-Phospho-D-ribosyl)imidazole-4-carboxamide + Fumarate  (cytosol)
   Genes: purB

4. Phosphoribosylaminoimidazolecarboxamide formyltransferase, EC 2.1.2.3
   10-Formyltetrahydrofolate + 5-Amino-1-(5-Phospho-D-ribosyl)imidazole-4-carboxamide <=> 5-Formamido-1-(5-phospho-D-ribosyl)imidazole-4-carboxamide + 5,6,7,8-Tetrahydrofolate  (cytosol)
   Genes: purH

5. IMP cyclohydrolase, EC 3.5.4.10
   H2O + IMP <=> 5-Formamido-1-(5-phospho-D-ribosyl)imidazole-4-carboxamide  (cytosol)
   Genes: purH

6. Phosphoribosylglycinamide formyltransferase, EC 2.1.2.2
   10-Formyltetrahydrofolate + N1-(5-Phospho-D-ribosyl)glycinamide <=> N2-Formyl-N1-(5-phospho-D-ribosyl)glycinamide + H+ + 5,6,7,8-Tetrahydrofolate  (cytosol)
   Genes: H277_RS0109845 or purN

7. Phosphoribosylformylglycinamidine synthase, EC 6.3.5.3
   ATP + N2-Formyl-N1-(5-phospho-D-ribosyl)glycinamide + L-Glutamine + H2O => ADP + 2-(Formamido)-N1-(5-phospho-D-ribosyl)acetamidine + L-Glutamate + H+ + Phosphate  (cytosol)
   Genes: H277_RS0114670

8. Phosphoribosylaminoimidazole synthase, EC 6.3.3.1
   ATP + 2-(Formamido)-N1-(5-phospho-D-ribosyl)acetamidine => ADP + 5-amino-1-(5-phospho-D-ribosyl)imidazole + 2 H+ + Phosphate  (cytosol)
   Genes: purM

9. Aspartate carbamoyltransferase, EC 2.1.3.2
   L-Aspartate + Carbamoyl phosphate => N-Carbamoyl-L-aspartate + H+ + Phosphate  (cytosol)
   Genes: carB

10. Dihydroorotase, EC 3.5.2.3
   (S)-Dihydroorotate + H2O <=> N-Carbamoyl-L-aspartate + H+  (cytosol)
   Genes: carB

11. CTP synthase (glutamine), EC 6.3.4.2
   ATP + L-Glutamine + H2O + UTP => ADP + CTP + L-Glutamate + 2 H+ + Phosphate  (cytosol)
   Genes: H277_RS18555

12. Dihydoorotic acid dehydrogenase (quinone8)
   (S)-Dihydroorotate + Ubiquinone-8 => Orotate + Ubiquinol-8  (cytosol)
   Genes: H277_RS0107490

13. Orotate phosphoribosyltransferase, EC 2.4.2.10
   Orotidine 5'-phosphate + Diphosphate <=> Orotate + 5-Phospho-alpha-D-ribose 1-diphosphate  (cytosol)
   Genes: H277_RS0117175

14. Glutamine phosphoribosyldiphosphate amidotransferase, EC 2.4.2.14
   L-Glutamine + H2O + 5-Phospho-alpha-D-ribose 1-diphosphate => L-Glutamate + Diphosphate + 5-Phospho-beta-D-ribosylamine  (cytosol)
   Genes: purF

15. Phosphoribosylglycinamide synthase, EC 6.3.4.13
   ATP + Glycine + 5-Phospho-beta-D-ribosylamine <=> ADP + N1-(5-Phospho-D-ribosyl)glycinamide + H+ + Phosphate  (cytosol)
   Genes: purD

16. Dihydroorotic acid (menaquinone-8)
   (S)-Dihydroorotate + Menaquinone 8 => Menaquinol 8 + Orotate  (cytosol)
   Genes: H277_RS0107490

17. Dihydoorotic acid dehydrogenase  irreversible, EC 1.3.99.11
   (S)-Dihydroorotate + O2 => Hydrogen peroxide + Orotate  (cytosol)
   Genes: H277_RS0107490

18. IMP dehydrogenase, EC 1.1.1.205
   H2O + IMP + Nicotinamide adenine dinucleotide => H+ + Nicotinamide adenine dinucleotide - reduced + Xanthosine 5'-phosphate  (cytosol)
   Genes: guaB

19. GMP synthase, EC 6.3.5.2
   ATP + Ammonium + Xanthosine 5'-phosphate => AMP + GMP + 2 H+ + Diphosphate  (cytosol)
   Genes: guaA

20. Guanylate kinase  GMPdATP, EC 2.7.4.8
   DATP + GMP <=> DADP + GDP  (cytosol)
   Genes: gmk

21. GMP synthase, EC 6.3.5.2
   ATP + L-Glutamine + H2O + Xanthosine 5'-phosphate => AMP + L-Glutamate + GMP + 2 H+ + Diphosphate  (cytosol)
   Genes: guaA

22. Orotidine-5'-phosphate decarboxylase, EC 4.1.1.23
   H+ + Orotidine 5'-phosphate => CO2 + UMP  (cytosol)
   Genes: H277_RS0117175

23. Phosphoribosylaminoimidazolesuccinocarboxamide synthase, EC 6.3.2.6
   5-amino-1-(5-phospho-D-ribosyl)imidazole-4-carboxylate + L-Aspartate + ATP => (S)-2-[5-Amino-1-(5-phospho-D-ribosyl)imidazole-4-carboxamido]succinate + ADP + H+ + Phosphate  (cytosol)
   Genes: purC

Subsystem: Purine and Pyrimidine Biosynthesis